Amino acid metabolism > biosynthesis > pyruvate family > alanine
Brassica rapa, MapMan bin assignment (PLAZA 5.0)

Identifier: 4.1.3.1
Parent bin: Amino acid metabolism > biosynthesis > pyruvate family
Child terms with annotated genes: Amino acid metabolism > biosynthesis > pyruvate family > alanine > alanine aminotransferase (3)

Amino acid metabolism > biosynthesis > pyruvate family > alanine > alanine aminotransferase (3):
BraA06t24478Z, BraA08t35027Z, BraA09t41419Z
